One subsystem of AGORA2 Enterococcus faecium ERR2221310, a genome-scale metabolic model of Enterococcus faecium ERR2221310, version 2.01: 4 reactions and 5 genes.

1. hydroxymethylpyrimidine kinase (ATP), EC 2.7.1.49
   4-Amino-5-hydroxymethyl-2-methylpyrimidine + ATP => 4-Amino-2-methyl-5-phosphomethylpyrimidine + ADP + H+  (cytosol)
   Genes: ERR2221310.contigs.RAST.CDS.1282

2. phosphomethylpyrimidine kinase, EC 2.7.4.7
   4-Amino-2-methyl-5-phosphomethylpyrimidine + ATP => 2-Methyl-4-amino-5-hydroxymethylpyrimidine diphosphate + ADP  (cytosol)
   Genes: ERR2221310.contigs.RAST.CDS.1282

3. thiazole phosphate synthesis
   ATP + L-cysteine + 1-deoxy-D-xylulose 5-phosphate + L-tyrosine => 4-Hydroxy-benzyl alcohol + 4-Methyl-5-(2-phosphoethyl)-thiazole + L-alanine + AMP + CO2 + H2O + H+ + Diphosphate  (cytosol)
   Genes: unknown gene and (ERR2221310.contigs.RAST.CDS.1705 or ERR2221310.contigs.RAST.CDS.1313) and ERR2221310.contigs.RAST.CDS.540 and unknown genes

4. Thiamin Pyrophosphokinase (Ec 2.7.6.2)
   ATP + Thiamin => AMP + H+ + Thiamine diphosphate  (cytosol)
   Genes: ERR2221310.contigs.RAST.CDS.697

Genes: ERR2221310.contigs.RAST.CDS.1282, ERR2221310.contigs.RAST.CDS.1705, ERR2221310.contigs.RAST.CDS.1313, ERR2221310.contigs.RAST.CDS.540, ERR2221310.contigs.RAST.CDS.697

Subsystem: Thiamine metabolism